L-alanine degradation via dehydrogenase pathway in Sanguibacter keddieii DSM 10542

Class: Amino-acid degradation. Proteins placed by automatic annotation (unreviewed entries).

Sub-pathway: NH(3) and pyruvate from L-alanine
Step 1 of 1: alanine dehydrogenase (EC 1.4.1.1). Genes: Sked_21050 (D1BHV7)
  L-alanine + NAD(+) + H2O = pyruvate + NH4(+) + NADH + H(+) [RHEA:18405]
